Clusters of the STRING functional association network
Organism: Kitasatospora griseola
Each line gives the genes, then the name.

KIQ62434.1 (Hypothetical protein); KIQ62435.1 (Hypothetical protein); KIQ62436.1 (Hypothetical protein); KIQ62437.1 (Hypothetical protein); KIQ62438.1 (Hypothetical protein) -> Uncharacterized
KIQ67055.1 (Hypothetical protein); KIQ67056.1 (Hypothetical protein); KIQ67057.1 (Hypothetical protein); KIQ67058.1 (Hypothetical protein); KIQ67059.1 (Hypothetical protein) -> Uncharacterized
trpA (Tryptophan synthase subunit alpha); trpB (Tryptophan synthase subunit beta); trpC (Indole-3-glycerol phosphate synthase); trpE (Anthranilate synthase component I); KIQ61808.1 (Anthranilate synthase) -> Tryptophan biosynthesis
KIQ61485.1 (Hypothetical protein); KIQ61486.1 (Hypothetical protein); KIQ61487.1 (Hypothetical protein); KIQ61488.1 (Hypothetical protein); KIQ61489.1 (Hypothetical protein) -> Uncharacterized
KIQ66971.1 (Class IV aminotransferase); KIQ64595.1 (Prephenate dehydrogenase); ilvE (Branched-chain amino acid aminotransferase); KIQ62555.1 (Aspartate aminotransferase); pat (Aminotransferase); KIQ63090.1 (Prephenate dehydratase); KIQ63126.1 (Valine dehydrogenase); KIQ63480.1 (Aminotransferase) -> Novobiocin biosynthesis, and Aminotransferase class IV
KIQ66173.1 (Deaminase); KIQ66254.1 (Riboflavin biosynthesis protein RibD); glyA (Serine hydroxymethyltransferase); KIQ66316.1 (Deaminase); KIQ66638.1 (Deaminase); KIQ66668.1 (Threonine dehydratase); KIQ66689.1 (Adenosylhomocysteinase); metK (S-adenosylmethionine synthetase); gcvP (Glycine dehydrogenase); KIQ67379.1 (Homocysteine methyltransferase); KIQ67160.1 (Cysteine synthase); KIQ64411.1 (Nucleoside phosphorylase); KIQ64569.1 (Phosphoserine phosphatase); KIQ65935.1 (4-aminobutyrate aminotransferase); KIQ64970.1 (Cystathionine gamma-synthase); KIQ66006.1 (Hypothetical protein); KIQ65189.1 (3-demethylubiquinone-9 3-methyltransferase); KIQ65276.1 (Methionine synthase); KIQ65483.1 (Polyketide cyclase); KIQ65484.1 (Deaminase/reductase); gcvH (Glycine cleavage system protein H); metXA (Homoserine acetyltransferase); KIQ65696.1 (Hypothetical protein); KIQ61648.1 (Aminotransferase); KIQ61795.1 (5,10-methylenetetrahydrofolate reductase); cysM (Cysteine synthase); ahcY (S-adenosyl-L-homocysteine hydrolase); folD (Methenyltetrahydrofolate cyclohydrolase); KIQ62585.1 (Threonine dehydratase); KIQ62766.1 (Cystathionine beta-synthase); KIQ63164.1 (Glycine cleavage system protein T); KIQ63252.1 (Threonine synthase); serC (Phosphoserine aminotransferase); purU (Formyltetrahydrofolate deformylase); KIQ63342.1 (Hypothetical protein); KIQ63431.1 (Cystathionine beta-synthase); KIQ63437.1 (Cystathionine gamma-synthase); KIQ63439.1 (Threonine dehydratase); KIQ63649.1 (Homoserine dehydrogenase); KIQ64223.1 (L-threonine synthase); thrB (Serine kinase); glyA-2 (Serine hydroxymethyltransferase); KIQ63720.1 (Serine ammonia-lyase); glyA-3 (Serine hydroxymethyltransferase); gcvH-2 (Glycine cleavage system protein H); gcvT (Glycine cleavage system protein T); KIQ64234.1 (Methionine synthase); KIQ63748.1 (3-phosphoglycerate dehydrogenase) -> Serine family amino acid metabolic process, and Threonine metabolic process
KIQ66668.1 (Threonine dehydratase); KIQ66689.1 (Adenosylhomocysteinase); metK (S-adenosylmethionine synthetase); KIQ67379.1 (Homocysteine methyltransferase); KIQ67160.1 (Cysteine synthase); KIQ64569.1 (Phosphoserine phosphatase); KIQ64970.1 (Cystathionine gamma-synthase); KIQ65276.1 (Methionine synthase); metXA (Homoserine acetyltransferase); KIQ65696.1 (Hypothetical protein); KIQ61795.1 (5,10-methylenetetrahydrofolate reductase); cysM (Cysteine synthase); ahcY (S-adenosyl-L-homocysteine hydrolase); KIQ62585.1 (Threonine dehydratase); KIQ62766.1 (Cystathionine beta-synthase); KIQ63252.1 (Threonine synthase); serC (Phosphoserine aminotransferase); KIQ63431.1 (Cystathionine beta-synthase); KIQ63437.1 (Cystathionine gamma-synthase); KIQ63439.1 (Threonine dehydratase); KIQ63649.1 (Homoserine dehydrogenase); KIQ64223.1 (L-threonine synthase); thrB (Serine kinase); KIQ64234.1 (Methionine synthase); KIQ63748.1 (3-phosphoglycerate dehydrogenase) -> Pyridoxal-phosphate dependent enzyme, and Methionine metabolic process
KIQ66689.1 (Adenosylhomocysteinase); metK (S-adenosylmethionine synthetase); KIQ67160.1 (Cysteine synthase); KIQ64970.1 (Cystathionine gamma-synthase); KIQ65276.1 (Methionine synthase); metXA (Homoserine acetyltransferase); KIQ65696.1 (Hypothetical protein); KIQ61795.1 (5,10-methylenetetrahydrofolate reductase); ahcY (S-adenosyl-L-homocysteine hydrolase); KIQ62766.1 (Cystathionine beta-synthase); KIQ63431.1 (Cystathionine beta-synthase); KIQ63437.1 (Cystathionine gamma-synthase); KIQ64234.1 (Methionine synthase) -> Sulfur amino acid biosynthetic process, and Adenosylhomocysteinase-like
KIQ64970.1 (Cystathionine gamma-synthase); metXA (Homoserine acetyltransferase); KIQ65696.1 (Hypothetical protein); KIQ62766.1 (Cystathionine beta-synthase); KIQ63431.1 (Cystathionine beta-synthase); KIQ63437.1 (Cystathionine gamma-synthase) -> Cys/Met metabolism, pyridoxal phosphate-dependent enzyme, and Cystathionine beta-synthase
KIQ66668.1 (Threonine dehydratase); KIQ64569.1 (Phosphoserine phosphatase); cysM (Cysteine synthase); KIQ62585.1 (Threonine dehydratase); KIQ63252.1 (Threonine synthase); serC (Phosphoserine aminotransferase); KIQ63439.1 (Threonine dehydratase); KIQ63649.1 (Homoserine dehydrogenase); KIQ64223.1 (L-threonine synthase); thrB (Serine kinase); KIQ63748.1 (3-phosphoglycerate dehydrogenase) -> Pyridoxal-phosphate dependent enzyme, and Serine biosynthesis
KIQ63252.1 (Threonine synthase); KIQ63439.1 (Threonine dehydratase); KIQ63649.1 (Homoserine dehydrogenase); KIQ64223.1 (L-threonine synthase); thrB (Serine kinase) -> Threonine biosynthesis, and Threonine synthase-like
KIQ66173.1 (Deaminase); KIQ66254.1 (Riboflavin biosynthesis protein RibD); glyA (Serine hydroxymethyltransferase); KIQ66316.1 (Deaminase); KIQ66638.1 (Deaminase); gcvP (Glycine dehydrogenase); KIQ66006.1 (Hypothetical protein); KIQ65189.1 (3-demethylubiquinone-9 3-methyltransferase); gcvH (Glycine cleavage system protein H); folD (Methenyltetrahydrofolate cyclohydrolase); KIQ63164.1 (Glycine cleavage system protein T); purU (Formyltetrahydrofolate deformylase); glyA-2 (Serine hydroxymethyltransferase); KIQ63720.1 (Serine ammonia-lyase); glyA-3 (Serine hydroxymethyltransferase); gcvH-2 (Glycine cleavage system protein H); gcvT (Glycine cleavage system protein T) -> Glycine metabolic process, and One-carbon metabolism
glyA (Serine hydroxymethyltransferase); gcvP (Glycine dehydrogenase); gcvH (Glycine cleavage system protein H); folD (Methenyltetrahydrofolate cyclohydrolase); KIQ63164.1 (Glycine cleavage system protein T); purU (Formyltetrahydrofolate deformylase); glyA-2 (Serine hydroxymethyltransferase); KIQ63720.1 (Serine ammonia-lyase); glyA-3 (Serine hydroxymethyltransferase); gcvH-2 (Glycine cleavage system protein H); gcvT (Glycine cleavage system protein T) -> Serine family amino acid catabolic process, and Allosteric substrate binding domain superfamily
glyA (Serine hydroxymethyltransferase); KIQ63720.1 (Serine ammonia-lyase); glyA-3 (Serine hydroxymethyltransferase); gcvH-2 (Glycine cleavage system protein H); gcvT (Glycine cleavage system protein T) -> Serine hydroxymethyltransferase, pyridoxal phosphate binding site, and Glycine catabolic process
hisG (ATP phosphoribosyltransferase); hisE (phosphoribosyl-ATP pyrophosphatase); KIQ65861.1 (Inositol-phosphate phosphatase); KIQ65049.1 (Inositol monophosphatase); KIQ65071.1 (Inositol monophosphatase); KIQ66107.1 (Phosphatase); hisI (phosphoribosyl-AMP cyclohydrolase); hisF (Imidazole glycerol phosphate synthase); KIQ61739.1 (Endoribonuclease L-PSP); priA-2 (Phosphoribosyl isomerase); hisH (Imidazole glycerol phosphate synthase); KIQ61742.1 (Amidotransferase); hisB (Imidazoleglycerol-phosphate dehydratase); hisC (Aspartate aminotransferase); hisD (Histidinol dehydrogenase); KIQ61747.1 (ATP-dependent protease); KIQ61748.1 (Transcriptional regulator); KIQ64046.1 (Inhibition of morphological differentiation protein); KIQ63014.1 (Inositol-3-phosphate synthase) -> Histidine biosynthesis, and Inositol phosphate phosphatase activity
hisG (ATP phosphoribosyltransferase); hisE (phosphoribosyl-ATP pyrophosphatase); hisI (phosphoribosyl-AMP cyclohydrolase); hisF (Imidazole glycerol phosphate synthase); priA-2 (Phosphoribosyl isomerase); hisH (Imidazole glycerol phosphate synthase); hisB (Imidazoleglycerol-phosphate dehydratase); hisC (Aspartate aminotransferase); hisD (Histidinol dehydrogenase); KIQ64046.1 (Inhibition of morphological differentiation protein) -> Histidine biosynthesis
hisF (Imidazole glycerol phosphate synthase); priA-2 (Phosphoribosyl isomerase); hisH (Imidazole glycerol phosphate synthase); hisB (Imidazoleglycerol-phosphate dehydratase); hisD (Histidinol dehydrogenase) -> Histidine biosynthesis
KIQ65861.1 (Inositol-phosphate phosphatase); KIQ65049.1 (Inositol monophosphatase); KIQ65071.1 (Inositol monophosphatase); KIQ66107.1 (Phosphatase); KIQ63014.1 (Inositol-3-phosphate synthase) -> Inositol phosphate phosphatase activity
KIQ66340.1 (3-carboxy-cis,cis-muconate cycloisomerase); KIQ66845.1 (Nitrate reductase); KIQ66858.1 (Inosine-5-monophosphate dehydrogenase); pyrF (Orotidine 5'-phosphate decarboxylase); pyrD (Diguanylate cyclase); carB (Carbamoyl phosphate synthase large subunit); carA (Carbamoyl phosphate synthase small subunit); KIQ66912.1 (Membrane protein); pyrC (Dihydroorotase); pyrB (Aspartate carbamoyltransferase); pyrR (Uracil phosphoribosyltransferase); apt (Adenine phosphoribosyltransferase); KIQ64623.1 (Membrane protein); KIQ64662.1 (Chloride channel protein); pyrE (Orotate phosphoribosyltransferase); KIQ66059.1 (Adenylosuccinate lyase); KIQ62230.1 (Nucleoside-triphosphate diphosphatase); purE (N5-carboxyaminoimidazole ribonucleotide mutase); purK (Phosphoribosylaminoimidazole carboxylase); purH (Phosphoribosylaminoimidazolecarboxamide formyltransferase); purN (Phosphoribosylglycinamide formyltransferase); guaA (GMP synthase); KIQ62474.1 (Inosine-5-monophosphate dehydrogenase); guaB (Inosine-5-monophosphate dehydrogenase); KIQ62669.1 (ATP-grasp domain protein); KIQ62768.1 (Adenylosuccinate lyase); KIQ62926.1 (Hypothetical protein); pyrE-2 (Orotate phosphoribosyltransferase); purL (Phosphoribosylglycinamide synthetase); purQ (Phosphoribosylformylglycinamidine synthase); purS (Phosphoribosylformylglycinamidine synthase); purC (Phosphoribosylaminoimidazole-succinocarboxamide synthase); purD (Phosphoribosylamine--glycine ligase); purA (Adenylosuccinate synthetase); purF (Amidophosphoribosyltransferase); purM (Phosphoribosylaminoimidazole synthetase); KIQ63340.1 (SAICAR synthetase) -> Ribonucleoside monophosphate biosynthetic process, and 3,4-dihydroxybenzoate metabolic process
KIQ66340.1 (3-carboxy-cis,cis-muconate cycloisomerase); KIQ66858.1 (Inosine-5-monophosphate dehydrogenase); apt (Adenine phosphoribosyltransferase); KIQ64623.1 (Membrane protein); KIQ64662.1 (Chloride channel protein); KIQ66059.1 (Adenylosuccinate lyase); KIQ62230.1 (Nucleoside-triphosphate diphosphatase); purE (N5-carboxyaminoimidazole ribonucleotide mutase); purK (Phosphoribosylaminoimidazole carboxylase); purH (Phosphoribosylaminoimidazolecarboxamide formyltransferase); purN (Phosphoribosylglycinamide formyltransferase); guaA (GMP synthase); KIQ62474.1 (Inosine-5-monophosphate dehydrogenase); guaB (Inosine-5-monophosphate dehydrogenase); KIQ62768.1 (Adenylosuccinate lyase); purL (Phosphoribosylglycinamide synthetase); purQ (Phosphoribosylformylglycinamidine synthase); purS (Phosphoribosylformylglycinamidine synthase); purC (Phosphoribosylaminoimidazole-succinocarboxamide synthase); purD (Phosphoribosylamine--glycine ligase); purA (Adenylosuccinate synthetase); purF (Amidophosphoribosyltransferase); purM (Phosphoribosylaminoimidazole synthetase); KIQ63340.1 (SAICAR synthetase) -> Purine biosynthesis, and 3,4-dihydroxybenzoate metabolic process
KIQ66340.1 (3-carboxy-cis,cis-muconate cycloisomerase); KIQ66059.1 (Adenylosuccinate lyase); purE (N5-carboxyaminoimidazole ribonucleotide mutase); purK (Phosphoribosylaminoimidazole carboxylase); purH (Phosphoribosylaminoimidazolecarboxamide formyltransferase); purN (Phosphoribosylglycinamide formyltransferase); KIQ62474.1 (Inosine-5-monophosphate dehydrogenase); guaB (Inosine-5-monophosphate dehydrogenase); KIQ62768.1 (Adenylosuccinate lyase); purL (Phosphoribosylglycinamide synthetase); purQ (Phosphoribosylformylglycinamidine synthase); purS (Phosphoribosylformylglycinamidine synthase); purC (Phosphoribosylaminoimidazole-succinocarboxamide synthase); purD (Phosphoribosylamine--glycine ligase); purA (Adenylosuccinate synthetase); purF (Amidophosphoribosyltransferase); purM (Phosphoribosylaminoimidazole synthetase); KIQ63340.1 (SAICAR synthetase) -> IMP metabolic process, and 3,4-dihydroxybenzoate metabolic process
purE (N5-carboxyaminoimidazole ribonucleotide mutase); purK (Phosphoribosylaminoimidazole carboxylase); purN (Phosphoribosylglycinamide formyltransferase); purL (Phosphoribosylglycinamide synthetase); purQ (Phosphoribosylformylglycinamidine synthase); purS (Phosphoribosylformylglycinamidine synthase); purC (Phosphoribosylaminoimidazole-succinocarboxamide synthase); purD (Phosphoribosylamine--glycine ligase); purF (Amidophosphoribosyltransferase); purM (Phosphoribosylaminoimidazole synthetase) -> De novo IMP biosynthetic process
purN (Phosphoribosylglycinamide formyltransferase); purL (Phosphoribosylglycinamide synthetase); purD (Phosphoribosylamine--glycine ligase); purF (Amidophosphoribosyltransferase); purM (Phosphoribosylaminoimidazole synthetase) -> De novo IMP biosynthetic process
KIQ66059.1 (Adenylosuccinate lyase); purH (Phosphoribosylaminoimidazolecarboxamide formyltransferase); KIQ62474.1 (Inosine-5-monophosphate dehydrogenase); guaB (Inosine-5-monophosphate dehydrogenase); purA (Adenylosuccinate synthetase) -> IMP dehydrogenase activity, and MGS-like domain
KIQ66858.1 (Inosine-5-monophosphate dehydrogenase); apt (Adenine phosphoribosyltransferase); KIQ64623.1 (Membrane protein); KIQ64662.1 (Chloride channel protein); KIQ62230.1 (Nucleoside-triphosphate diphosphatase); guaA (GMP synthase) -> Mixed, incl. NAD synthase, and Adenine salvage
KIQ66845.1 (Nitrate reductase); pyrF (Orotidine 5'-phosphate decarboxylase); pyrD (Diguanylate cyclase); carB (Carbamoyl phosphate synthase large subunit); carA (Carbamoyl phosphate synthase small subunit); pyrC (Dihydroorotase); pyrB (Aspartate carbamoyltransferase); pyrR (Uracil phosphoribosyltransferase); pyrE (Orotate phosphoribosyltransferase); pyrE-2 (Orotate phosphoribosyltransferase) -> Pyrimidine biosynthesis
carB (Carbamoyl phosphate synthase large subunit); carA (Carbamoyl phosphate synthase small subunit); pyrC (Dihydroorotase); pyrB (Aspartate carbamoyltransferase); pyrR (Uracil phosphoribosyltransferase) -> Pyrimidine biosynthesis
KIQ66225.1 (Hypothetical protein); KIQ66319.1 (Uridine kinase); KIQ66810.1 (Haloacid dehalogenase); KIQ65061.1 (Cytidine deaminase); KIQ63855.1 (Endonuclease); KIQ61712.1 (Nucleotidase); KIQ61839.1 (Ribokinase); KIQ62040.1 (Deoxyguanosinetriphosphate triphosphohydrolase); KIQ62220.1 (Adenosine deaminase); KIQ62361.1 (Purine nucleoside phosphorylase); KIQ62362.1 (Phosphomannomutase); KIQ63992.1 (ATP-binding protein); add (Adenosine deaminase); KIQ62381.1 (Pyrimidine-nucleoside phosphorylase); KIQ62382.1 (Cytidine deaminase); KIQ62383.1 (ABC transporter permease); KIQ63994.1 (Sugar ABC transporter permease); KIQ62384.1 (ABC transporter substrate-binding protein); KIQ62556.1 (Adenine deaminase); upp (Uracil phosphoribosyltransferase); tadA (CMP deaminase); KIQ64133.1 (5'-nucleotidase); apt-2 (Adenine phosphoribosyltransferase); KIQ63343.1 (Purine nucleoside phosphorylase) -> Mixed, incl. Deaminase activity, and Nucleotide salvage
KIQ66225.1 (Hypothetical protein); KIQ66319.1 (Uridine kinase); KIQ66810.1 (Haloacid dehalogenase); KIQ65061.1 (Cytidine deaminase); KIQ63855.1 (Endonuclease); KIQ61712.1 (Nucleotidase); KIQ61839.1 (Ribokinase); KIQ62040.1 (Deoxyguanosinetriphosphate triphosphohydrolase); KIQ62220.1 (Adenosine deaminase); KIQ63992.1 (ATP-binding protein); add (Adenosine deaminase); KIQ62556.1 (Adenine deaminase); upp (Uracil phosphoribosyltransferase); tadA (CMP deaminase); KIQ64133.1 (5'-nucleotidase); apt-2 (Adenine phosphoribosyltransferase); KIQ63343.1 (Purine nucleoside phosphorylase) -> Mixed, incl. Deaminase activity, and UMP salvage
KIQ61712.1 (Nucleotidase); KIQ61839.1 (Ribokinase); KIQ62220.1 (Adenosine deaminase); add (Adenosine deaminase); KIQ62556.1 (Adenine deaminase); apt-2 (Adenine phosphoribosyltransferase); KIQ63343.1 (Purine nucleoside phosphorylase) -> Adenosine deaminase, and Purine salvage
KIQ63855.1 (Endonuclease); KIQ63992.1 (ATP-binding protein); upp (Uracil phosphoribosyltransferase); tadA (CMP deaminase); KIQ64133.1 (5'-nucleotidase) -> UMP salvage, and Lamin tail domain
KIQ62361.1 (Purine nucleoside phosphorylase); KIQ62362.1 (Phosphomannomutase); KIQ62381.1 (Pyrimidine-nucleoside phosphorylase); KIQ62382.1 (Cytidine deaminase); KIQ62383.1 (ABC transporter permease); KIQ63994.1 (Sugar ABC transporter permease); KIQ62384.1 (ABC transporter substrate-binding protein) -> Mixed, incl. Pyrimidine nucleoside metabolic process, and Alpha-D-phosphohexomutase, conserved site
KIQ66231.1 (Hypothetical protein); gmk (Guanylate kinase); KIQ64271.1 (IMPACT family member yvyE); KIQ64309.1 (Thymidylate synthase); KIQ64349.1 (Vitamin B12-dependent ribonucleotide reductase); KIQ64378.1 (Thymidine kinase); dut (Deoxyuridine 5'-triphosphate nucleotidohydrolase); ndk (Nucleoside diphosphate kinase); KIQ62140.1 (Nucleotide pyrophosphohydrolase); KIQ62272.1 (Hypothetical protein); thyX (Hypothetical protein); KIQ62423.1 (Phage-associated protein); adk (Adenylate kinase); KIQ62760.1 (VlmB-like protein); dcd (Deoxycytidine triphosphate deaminase); KIQ63106.1 (Alkyl hydroperoxide reductase / thiol specific antioxidant / Mal aller); KIQ64161.1 (Nucleoside diphosphate kinase); KIQ63598.1 (Ribonucleoside-diphosphate reductase); KIQ63599.1 (Ribonucleoside-diphosphate reductase) -> Deoxyribonucleotide biosynthetic process, and Nucleobase-containing compound kinase activity
gmk (Guanylate kinase); ndk (Nucleoside diphosphate kinase); adk (Adenylate kinase); KIQ64161.1 (Nucleoside diphosphate kinase); KIQ63598.1 (Ribonucleoside-diphosphate reductase); KIQ63599.1 (Ribonucleoside-diphosphate reductase) -> Nucleoside diphosphate kinase, and Nucleoside monophosphate phosphorylation
KIQ64309.1 (Thymidylate synthase); KIQ64378.1 (Thymidine kinase); dut (Deoxyuridine 5'-triphosphate nucleotidohydrolase); thyX (Hypothetical protein); KIQ62423.1 (Phage-associated protein) -> Deoxyribonucleoside monophosphate biosynthetic process
KIQ67349.1 (Aminodeoxychorismate lyase); KIQ62115.1 (Dihydrofolate synthase); KIQ62728.1 (Membrane protein); KIQ64137.1 (Coenzyme F420 biosynthesis-associated protein); tilS (tRNA(Ile)-lysidine synthetase); KIQ63231.1 (Hypoxanthine phosphoribosyltransferase); ftsH (Cell division protein FtsH); folE (GTP cyclohydrolase); KIQ63236.1 (Dihydropteroate synthase); KIQ64138.1 (3-dehydroquinate dehydratase); KIQ64139.1 (Diguanylate cyclase); KIQ63237.1 (2-amino-4-hydroxy-6- hydroxymethyldihydropteridine pyrophosphokinase); KIQ63238.1 (Integral membrane protein); KIQ63544.1 (Dihydropteroate synthase); KIQ64214.1 (Sodium:solute symporter) -> Mixed, incl. Folic acid-containing compound biosynthetic process, and Peptidase M41
folE (GTP cyclohydrolase); KIQ63236.1 (Dihydropteroate synthase); KIQ64139.1 (Diguanylate cyclase); KIQ63237.1 (2-amino-4-hydroxy-6- hydroxymethyldihydropteridine pyrophosphokinase); KIQ63544.1 (Dihydropteroate synthase) -> Folic acid biosynthetic process, and Folate biosynthesis
KIQ62728.1 (Membrane protein); KIQ64137.1 (Coenzyme F420 biosynthesis-associated protein); tilS (tRNA(Ile)-lysidine synthetase); KIQ63231.1 (Hypoxanthine phosphoribosyltransferase); ftsH (Cell division protein FtsH); KIQ64214.1 (Sodium:solute symporter) -> Mixed, incl. Peptidase M41, and Zincin-like metallopeptidase
KIQ67202.1 (Acylphosphatase); KIQ66243.1 (Amidase); KIQ67287.1 (Asparagine synthase); aspS (aspartyl-tRNA synthetase); KIQ64667.1 (L-asparagine oxygenase); KIQ64833.1 (Asparagine synthase); KIQ64834.1 (Hypothetical protein); KIQ65383.1 (Asparagine synthase); KIQ65385.1 (Amidase); KIQ63227.1 (Asparaginase); aspS-2 (aspartyl-tRNA synthetase); gatC (glutamyl-tRNA amidotransferase); gatA (glutamyl-tRNA amidotransferase); KIQ63742.1 (Membrane protein); gatB (glutamyl-tRNA amidotransferase); KIQ63780.1 (Acylphosphatase) -> Mixed, incl. Carbon-nitrogen ligase activity, with glutamine as amido-N-donor, and Acylphosphatase
aspS (aspartyl-tRNA synthetase); KIQ65385.1 (Amidase); aspS-2 (aspartyl-tRNA synthetase); gatC (glutamyl-tRNA amidotransferase); gatA (glutamyl-tRNA amidotransferase); gatB (glutamyl-tRNA amidotransferase) -> glutaminyl-tRNA synthase (glutamine-hydrolyzing) activity, and aspartyl-tRNA aminoacylation
